Subunit: ECHS1
Organism: Homo sapiens

Predicted complexes listed under this subunit:
1. ECHS1, GAMT [hu.MAP]
2. ANXA4, ECHS1 [hu.MAP]
3. ECHS1, RECQL [hu.MAP3]
4. ECHS1, TALDO1 [hu.MAP2]
5. GSTZ1, ECHS1, PRCP, NOVA1, HADH, GLTP, NOVA2 [hu.MAP2]